Solute transport > carrier-mediated transport > APC superfamily > AAAP family
Zoysia japonica ssp. nagirizaki, MapMan bin assignment (PLAZA 5.0)

Identifier: 24.2.3.4
Parent bin: Solute transport > carrier-mediated transport > APC superfamily
Child terms with annotated genes: Solute transport > carrier-mediated transport > APC superfamily > AAAP family > amino acid transporter (AAP) (20); Solute transport > carrier-mediated transport > APC superfamily > AAAP family > amino acid transporter (LHT) (7); Solute transport > carrier-mediated transport > APC superfamily > AAAP family > proline transporter (ProT) (3); Solute transport > carrier-mediated transport > APC superfamily > AAAP family > amino acid transporter (ANT) (5); Solute transport > carrier-mediated transport > APC superfamily > AAAP family > auxin transporter (AUX/LAX) (8); Solute transport > carrier-mediated transport > APC superfamily > AAAP family > gamma-aminobutyric acid transporter (GAT) (5); Solute transport > carrier-mediated transport > APC superfamily > AAAP family > solute transporter (AAAP) (13)

Solute transport > carrier-mediated transport > APC superfamily > AAAP family > amino acid transporter (AAP) (20):
Zjn_sc00004.1.g12460.1.sm.mk, Zjn_sc00006.1.g00960.1.sm.mk, Zjn_sc00006.1.g00970.1.sm.mk, Zjn_sc00007.1.g06430.1.am.mk, Zjn_sc00008.1.g07290.1.sm.mkhc, Zjn_sc00009.1.g04670.1.am.mkhc, Zjn_sc00010.1.g02350.1.am.mk, Zjn_sc00025.1.g02250.1.am.mk, Zjn_sc00028.1.g01140.1.sm.mkhc, Zjn_sc00031.1.g03030.1.am.mk, Zjn_sc00034.1.g05230.1.am.mk, Zjn_sc00034.1.g05250.1.sm.mkhc, Zjn_sc00056.1.g00090.1.am.mk, Zjn_sc00069.1.g03470.1.am.mk, Zjn_sc00069.1.g03480.1.am.mkhc, Zjn_sc00097.1.g00460.1.am.mkhc, Zjn_sc00097.1.g00500.1.am.mk, Zjn_sc00097.1.g00510.1.sm.mkhc, Zjn_sc00110.1.g00900.1.am.mk, Zjn_sc00204.1.g00120.1.am.mk

Solute transport > carrier-mediated transport > APC superfamily > AAAP family > amino acid transporter (LHT) (7):
Zjn_sc00016.1.g01500.1.sm.mkhc, Zjn_sc00048.1.g00300.1.am.mk, Zjn_sc00004.1.g07170.1.am.mk, Zjn_sc00063.1.g03080.1.sm.mkhc, Zjn_sc00071.1.g01100.1.sm.mkhc, Zjn_sc00071.1.g01110.1.sm.mkhc, Zjn_sc00058.1.g00700.1.am.mk

Solute transport > carrier-mediated transport > APC superfamily > AAAP family > proline transporter (ProT) (3):
Zjn_sc00034.1.g03740.1.am.mk, Zjn_sc00051.1.g00400.1.sm.mkhc, Zjn_sc00051.1.g00420.1.am.mkhc

Solute transport > carrier-mediated transport > APC superfamily > AAAP family > amino acid transporter (ANT) (5):
Zjn_sc00004.1.g07330.1.am.mk, Zjn_sc00007.1.g09600.1.sm.mk, Zjn_sc00014.1.g08390.1.am.mk, Zjn_sc00023.1.g00180.1.sm.mk, Zjn_sc05288.1.g00010.1.am.mk

Solute transport > carrier-mediated transport > APC superfamily > AAAP family > auxin transporter (AUX/LAX) (8):
- Zjn_sc00002.1.g08500.1.sm.mkhc
- Zjn_sc00003.1.g06560.1.sm.mkhc
- Zjn_sc00009.1.g06040.1.am.mk
- Zjn_sc00012.1.g05700.1.sm.mk
- Zjn_sc00025.1.g03490.1.am.mk
- Zjn_sc00040.1.g05900.1.sm.mkhc
- Zjn_sc00079.1.g00630.1.sm.mkhc
- Zjn_sc00144.1.g00660.1.am.mk

Solute transport > carrier-mediated transport > APC superfamily > AAAP family > gamma-aminobutyric acid transporter (GAT) (5):
Zjn_sc00009.1.g05950.1.am.mkhc, Zjn_sc00133.1.g00150.1.sm.mkhc, Zjn_sc00036.1.g02020.1.sm.mkhc, Zjn_sc00117.1.g00580.1.am.mk, Zjn_sc00027.1.g00430.1.sm.mk

Solute transport > carrier-mediated transport > APC superfamily > AAAP family > solute transporter (AAAP) (13):
Zjn_sc00007.1.g02460.1.sm.mkhc Zjn_sc00008.1.g04240.1.sm.mk Zjn_sc00022.1.g02590.1.am.mk Zjn_sc00030.1.g01980.1.sm.mkhc Zjn_sc00037.1.g01080.1.am.mk Zjn_sc00040.1.g03900.1.am.mkhc Zjn_sc00051.1.g00800.1.sm.mkhc Zjn_sc00058.1.g00870.1.am.mk Zjn_sc00069.1.g00580.1.sm.mk Zjn_sc00069.1.g01020.1.am.mkhc Zjn_sc00086.1.g02280.1.am.mkhc Zjn_sc00090.1.g00990.1.sm.mk Zjn_sc00131.1.g01000.1.am.mkhc
